A KEGG organism pathway
Organism: Schaalia turicensis (Prokaryotes > Bacteria > Actinomycetota > Schaalia)
Projected from a reference pathway through KEGG orthologs, so not all of it need apply to this organism.

## Reactions
- 6-Sulfo-beta-D-quinovose <=> 6-Deoxy-6-sulfo-D-fructose (R10765, EC 5.3.1.31). Catalysed by sulfoquinovose isomerase: G5S47_07520.
- (2R)-3-Sulfolactate <=> 3-Sulfopyruvate. (2R)-3-Sulfolactate + NAD+ <=> 3-Sulfopyruvate + NADH + H+ (R07136, EC 1.1.1.37). Catalysed by malate dehydrogenase: G5S47_06085.

## Other genes on the map
- G5S47_05075: aldose-1-epimerase [K28636; EC 5.1.3.43]

The pathway described above: Sulfoquinovose metabolism - Schaalia turicensis
KEGG pathway stuc00566
